Gluconeogenesis in Corynebacterium humireducens NBRC 106098 = DSM 45392

Class: Carbohydrate biosynthesis. Proteins placed by automatic annotation (unreviewed entries).

Member: phosphoenolpyruvate carboxykinase (GTP) (EC 4.1.1.32). Genes: pckG (B842_11960, A0A0B5DBA1)
  oxaloacetate + GTP = phosphoenolpyruvate + GDP + CO2 [RHEA:10388]
Member: fructose-bisphosphatase (EC 3.1.3.11). Genes: glpX (B842_04500, A0A0B5D974)
  beta-D-fructose 1,6-bisphosphate + H2O = beta-D-fructose 6-phosphate + phosphate [RHEA:11064]
Member: glucose-6-phosphate isomerase (EC 5.3.1.9). Genes: pgi (B842_03610, A0A0B5D161)
  alpha-D-glucose 6-phosphate = beta-D-fructose 6-phosphate [RHEA:11816]
Member: triose-phosphate isomerase (EC 5.3.1.1). Genes: tpiA (B842_07025, A0A0B5DBW6)
  D-glyceraldehyde 3-phosphate = dihydroxyacetone phosphate [RHEA:18585]
Member: pyruvate carboxylase (EC 6.4.1.1). Genes: B842_02490 (A0A0B5D135)
  hydrogencarbonate + pyruvate + ATP = oxaloacetate + ADP + phosphate + H(+) [RHEA:20844]
